Methylglyoxal degradation in Rhizopus azygosporus

Class: Secondary metabolite metabolism. Proteins placed by automatic annotation (unreviewed entries).

Sub-pathway: (R)-lactate from methylglyoxal
Step 2 of 2: hydroxyacylglutathione hydrolase (EC 3.1.2.6). Genes: CU097_005174 (A0A367JA50), CU097_009941 (A0A367JVJ5), CU097_013606 (A0A367K1S4)
  an S-(2-hydroxyacyl)glutathione + H2O = a 2-hydroxy carboxylate + glutathione + H(+) [RHEA:21864]
